RNA processing > pre-mRNA splicing > spliceosome-associated non-snRNP MOS4-associated complex (MAC) > associated components > component MAC7
Sequoiadendron giganteum, MapMan bin assignment (PLAZA 5.0)

Identifier: 16.2.5.2.3
Parent bin: RNA processing > pre-mRNA splicing > spliceosome-associated non-snRNP MOS4-associated complex (MAC) > associated components

Genes assigned to this bin (1):
- SEGI_35696
